KCNJ8: predicted functional interactions
Reactome functional interaction network. Organism: Homo sapiens.

- KCNJ8 has a predicted functional interaction (classifier score) with KCNJ11 (0.96).